A KEGG organism pathway
Organism: Methanobacterium sp. BAmetb5 (Prokaryotes > Archaea > Methanobacteriota > Methanobacterium)
Projected from a reference pathway through KEGG orthologs, so not all of it need apply to this organism.

Genes
CIT02_00860: preprotein translocase subunit SecD [K03072]
CIT02_00865: preprotein translocase subunit SecF [K03074]
CIT02_00300: preprotein translocase subunit SecY [K03076]
CIT02_10660: signal recognition particle-docking protein FtsY [K03110]
CIT02_07870: signal recognition particle protein [K03106; EC 3.6.5.4]

The pathway described above: Bacterial secretion system - Methanobacterium sp. BAmetb5
KEGG pathway meto03070
Class: Environmental Information Processing > Membrane transport

Gram-negative bacteria secrete a wide range of proteins whose functions include biogenesis of organelles, such as pilli and flagella, nutrient acquisition, virulence, and efflux of drugs and other toxins. Six distinct secretion systems have been shown to mediate protein export through the inner and outer membranes of Gram-negative bacteria. These pathways are highly conserved throughout the Gram-negative bacterial species. In Gram-positive bacteria, secreted proteins are commonly translocated across the single membrane by the Sec pathway or the two-arginine (Tat) pathway.
